L-threonine biosynthesis in Planococcus halotolerans

Class: Amino-acid biosynthesis. Proteins placed by automatic annotation (unreviewed entries).

Sub-pathway: L-threonine from L-aspartate
Step 1 of 5: aspartate kinase (EC 2.7.2.4). Genes: DP120_16290 (A0A365KLY6), DP120_08615 (A0A365L2F9)
  L-aspartate + ATP = 4-phospho-L-aspartate + ADP [RHEA:23776]
Step 2 of 5: aspartate-semialdehyde dehydrogenase (EC 1.2.1.11). Genes: asd (DP120_06150, A0A365L1F1)
  L-aspartate 4-semialdehyde + phosphate + NADP(+) = 4-phospho-L-aspartate + NADPH + H(+) [RHEA:24284]
Step 3 of 5: homoserine dehydrogenase (EC 1.1.1.3). Genes: DP120_08610 (A0A365L3N4)
  L-homoserine + NADP(+) = L-aspartate 4-semialdehyde + NADPH + H(+) [RHEA:15761]
Step 4 of 5: homoserine kinase (EC 2.7.1.39). Genes: thrB (DP120_08600, A0A365L2Q4)
  L-homoserine + ATP = O-phospho-L-homoserine + ADP + H(+) [RHEA:13985]
Step 5 of 5: threonine synthase (EC 4.2.3.1). Genes: DP120_08605 (A0A365L2J0)
  O-phospho-L-homoserine + H2O = L-threonine + phosphate [RHEA:10840]
